Organism: Coffea canephora
Source: MapMan bin assignment (PLAZA 5.0)

Genes assigned to this bin (1):
- Cc06_g19120

MapMan bin: Phytohormone action > ethylene > perception and signal transduction > signal modulator (ARGOS)
Identifier: 11.5.2.4
Parent bin: Phytohormone action > ethylene > perception and signal transduction
